Molybdopterin biosynthesis in Demequina lutea

Class: Cofactor biosynthesis. Proteins placed by automatic annotation (unreviewed entries).

Member: molybdopterin molybdotransferase (EC 2.10.1.1). Genes: BKA03_000704 (A0A7Y9ZAL1)
  adenylyl-molybdopterin + molybdate = Mo-molybdopterin + AMP + H(+) [RHEA:35047]
